Organism: Streptohalobacillus salinus. Proteins placed by automatic annotation (unreviewed entries).

Member: pyridoxal 5'-phosphate synthase (glutamine hydrolyzing) (EC 4.3.3.6). Genes: pdxS (DES38_10962, A0A2V3W8E8)
  aldehydo-D-ribose 5-phosphate + D-glyceraldehyde 3-phosphate + L-glutamine = pyridoxal 5'-phosphate + L-glutamate + phosphate + 3 H2O + H(+) [RHEA:31507]
Member: pyridoxal 5'-phosphate synthase (glutamine hydrolyzing) (EC 4.3.3.6); glutaminase (EC 3.5.1.2). Genes: pdxT (DES38_10963, A0A2V3W680)
  aldehydo-D-ribose 5-phosphate + D-glyceraldehyde 3-phosphate + L-glutamine = pyridoxal 5'-phosphate + L-glutamate + phosphate + 3 H2O + H(+) [RHEA:31507]
  L-glutamine + H2O = L-glutamate + NH4(+) [RHEA:15889]

Pathway: pyridoxal 5'-phosphate biosynthesis (cofactor biosynthesis) in Streptohalobacillus salinus.
